Organism: Candidatus Competibacter denitrificans Run_A_D11. Proteins placed by automatic annotation (unreviewed entries).

Sub-pathway: iminoaspartate from L-aspartate (oxidase route)
Step 1 of 1: L-aspartate oxidase (EC 1.4.3.16). Genes: nadB (BN873_210086, W6M803)
  L-aspartate + O2 = iminosuccinate + H2O2 [RHEA:25876]

Sub-pathway: quinolinate from iminoaspartate
Step 1 of 1: quinolinate synthase (EC 2.5.1.72). Genes: nadA (BN873_90018, W6M9J1)
  iminosuccinate + dihydroxyacetone phosphate = quinolinate + phosphate + 2 H2O + H(+) [RHEA:25888]

Sub-pathway: nicotinate D-ribonucleotide from quinolinate
Step 1 of 1: nicotinate-nucleotide diphosphorylase (carboxylating) (EC 2.4.2.19). Genes: nadC (BN873_150204, W6M1U9)
  nicotinate beta-D-ribonucleotide + CO2 + diphosphate = quinolinate + 5-phospho-alpha-D-ribose 1-diphosphate + 2 H(+) [RHEA:12733]

Sub-pathway: deamido-NAD(+) from nicotinate D-ribonucleotide
Step 1 of 1: nicotinate-nucleotide adenylyltransferase (EC 2.7.7.18). Genes: nadD (BN873_660014, W6MBY8)
  nicotinate beta-D-ribonucleotide + ATP + H(+) = deamido-NAD(+) + diphosphate [RHEA:22860]

Sub-pathway: NAD(+) from deamido-NAD(+) (L-Gln route)
Step 1 of 1: NAD(+) synthase (glutamine-hydrolyzing) (EC 6.3.5.1). Genes: nadE (BN873_10052, W6M0A4)
  deamido-NAD(+) + L-glutamine + ATP + H2O = L-glutamate + AMP + diphosphate + NAD(+) + H(+) [RHEA:24384]

Pathway: NAD(+) biosynthesis (cofactor biosynthesis) in Candidatus Competibacter denitrificans Run_A_D11.
